UMP biosynthesis via salvage pathway in Desulfocicer vacuolatum DSM 3385

Class: Pyrimidine metabolism. Proteins placed by automatic annotation (unreviewed entries).

Sub-pathway: UMP from uracil
Step 1 of 1: uracil phosphoribosyltransferase (EC 2.4.2.9). Genes: upp (SAMN02746065_11914, A0A1W2DPN5)
  UMP + diphosphate = 5-phospho-alpha-D-ribose 1-diphosphate + uracil [RHEA:13017]
